One subsystem of EMBL GEMs Hydrogenovibrio halophilus DSM 15072, a genome-scale metabolic model of Hydrogenovibrio halophilus DSM 15072: 18 reactions and 17 genes.
The model file names no subsystems; reactions are grouped by the subsystem or pathway that their identifiers have in BiGG, VMH, KEGG or MetaCyc, so a group may be only a fragment of its pathway.

reaction | equation | compartment | EC | gene rule | PMID
4-aminobutyrate transaminase | 4-Aminobutanoate + 2-Oxoglutarate → L-Glutamate + Succinic semialdehyde | cytosol | 2.6.1.19 | WP_019894438.1 | -
N-acetylglutamate synthase | Acetyl-CoA + L-Glutamate → N-Acetyl-L-glutamate + CoA + H+ | cytosol | 2.3.1.1 | WP_019894565.1 or WP_019894576.1 | -
Acetylglutamate kinase | N-Acetyl-L-glutamate + ATP → N-Acetyl-L-glutamyl 5-phosphate + ADP | cytosol | 2.7.2.8 | WP_019895536.1 | -
N-acetyl-g-glutamyl-phosphate reductase | N-Acetyl-L-glutamate 5-semialdehyde + NADP+ + Phosphate ⇌ N-Acetyl-L-glutamyl 5-phosphate + H+ + NADPH | cytosol | 1.2.1.38 | WP_019895456.1 | -
Acetylornithine transaminase | N2-Acetyl-L-ornithine + 2-Oxoglutarate ⇌ N-Acetyl-L-glutamate 5-semialdehyde + L-Glutamate | cytosol | 2.6.1.11 | WP_019894438.1 | -
Glutamate 5-kinase | ATP + L-Glutamate → ADP + L-Glutamate 5-phosphate | cytosol | 2.7.2.11 | WP_019894783.1 | -
Glutamate-5-semialdehyde dehydrogenase | L-Glutamate 5-phosphate + H+ + NADPH → L-Glutamate 5-semialdehyde + NADP+ + Phosphate | cytosol | 1.2.1.41 | WP_019895556.1 | -
L-glutamate 5-semialdehyde dehydratase (spontaneous) | L-Glutamate 5-semialdehyde → 1-Pyrroline-5-carboxylate + H+ + H2O | cytosol | - | none (spontaneous) | -
Pyrroline-5-carboxylate reductase | 1-Pyrroline-5-carboxylate + 2 H+ + NADPH → NADP+ + L-Proline | cytosol | 1.5.1.2 | WP_019895783.1 | -
Succinate-semialdehyde dehydrogenase (NADP) | H2O + NADP+ + Succinic semialdehyde → 2 H+ + NADPH + Succinate | cytosol | 1.2.1.79 | WP_019894527.1 or WP_019895364.1 | -
Acetylornithine deacetylase | N2-Acetyl-L-ornithine + H2O → Acetate + Ornithine | cytosol | 3.5.1.16 | - | -
Ornithine carbamoyltransferase | Carbamoyl phosphate + Ornithine ⇌ L-Citrulline + H+ + Phosphate | cytosol | 2.1.3.3 | WP_019894440.1 | -
Argininosuccinate synthase | L-Aspartate + ATP + L-Citrulline → AMP + N(omega)-(L-Arginino)succinate + H+ + Diphosphate | cytosol | 6.3.4.5 | WP_019894082.1 | -
Argininosuccinate lyase | N(omega)-(L-Arginino)succinate ⇌ L-Arginine + Fumarate | cytosol | 4.3.2.1 | WP_019895012.1 | -
Ornithine transaminase | 2-Oxoglutarate + Ornithine → L-Glutamate + L-Glutamate 5-semialdehyde | cytosol | 2.6.1.13 | WP_019894438.1 | -
Aminopeptidase (pro-gly) | H2O + L-Prolinylglycine → Glycine + L-Proline | cytosol | - | WP_019894164.1 or WP_028485169.1 | -
Carbamoyl-phosphate synthase (glutamine-hydrolysing) | 2 ATP + L-Glutamine + H2O + Bicarbonate → 2 ADP + Carbamoyl phosphate + L-Glutamate + 2 H+ + Phosphate | cytosol | 6.3.5.5 | WP_019894120.1 or WP_019894121.1 or (WP_019894120.1 and WP_019894121.1) | -
Putrescine Transaminase | 2-Oxoglutarate + Putrescine → 4-Aminobutanal + L-Glutamate | cytosol | 2.6.1.82 | - | -

Subsystem: Arginine and proline metabolism